# mTOR signaling pathway - Platalea leucorodia (Eurasian spoonbill)
KEGG pathway plec04150
Organism: Platalea leucorodia (Eurasian spoonbill) (Eukaryotes > Animals > Birds > Pelecaniformes)
Projected from a reference pathway through KEGG orthologs, so not all of it need apply to this organism.
Only part of this genome's gene assignments is listed here.
Class: Environmental Information Processing > Signal transduction

## Interactions and regulation (reference wiring, genes placed by orthology)
* Key: -> activation, -| inhibition, => induced expression, =| repressed expression, --- binding, -+- dissociation, ..> indirect effect, -/- lost interaction, ... state change.
* MIOS/SEC13 -| NPRL3
* ATP6V1B1 group (ATP6V1B1, ATP6V1E1, ATP6V1H, LOC309602028, LOC309602664) -> LAMTOR2/LAMTOR3
* DEPTOR/LOC309597144 -| MTOR
* MTOR --- MLST8; TELO2
* MTOR -> LPIN1/LPIN2/LPIN3; RPS6KB2/RPS6KB1 (phosphorylation)
* MTOR -| ULK1/ULK2 (phosphorylation)
* MAPK1 -| TSC1/TSC2 (phosphorylation)
* TSC1/TSC2 -| RHEB
* RHEB -> MTOR
* PTEN -| Phosphatidylinositol-3,4,5-trisphosphate (phosphorylation)
* CHUK -> MTOR (phosphorylation)
* MTOR -> PRKCB/LOC309603889; SGK1 (phosphorylation)
* IGF1/INS -> IGF1R
* IGF1R -> GRB2; IRS1
* GRB2 -> SOS1/SOS2
* IRS1 -> PIK3CA group (PIK3CA, PIK3CB, PIK3CD, PIK3R2, PIK3R1, LOC309590456, LOC309601995) (phosphorylation)
* PIK3CA group -> Phosphatidylinositol-3,4,5-trisphosphate
* PIK3CA group -> MTOR (phosphorylation)
* RPS6KB2/RPS6KB1 -| IRS1 (phosphorylation)

## Genes
* PIK3CA (309594466): phosphatidylinositol-4,5-bisphosphate 3-kinase catalytic subunit alpha/beta/delta [K00922; EC 2.7.1.153]
* PIK3CB (309594651): phosphatidylinositol-4,5-bisphosphate 3-kinase catalytic subunit alpha/beta/delta [K00922; EC 2.7.1.153]
* PIK3CD (309598441): phosphatidylinositol-4,5-bisphosphate 3-kinase catalytic subunit alpha/beta/delta [K00922; EC 2.7.1.153]
* PTEN (309589133): phosphatidylinositol-3,4,5-trisphosphate 3-phosphatase and dual-specificity protein phosphatase PTEN [K01110; EC 3.1.3.16, 3.1.3.48, 3.1.3.67]
* ATP6V1H (309597560): V-type H+-transporting ATPase subunit H [K02144]
* ATP6V1B1 (309592123): V-type H+-transporting ATPase subunit B [K02147]
* LOC309602028 (309602028): V-type H+-transporting ATPase subunit B [K02147]
* LOC309602664 (309602664): V-type H+-transporting ATPase subunit B [K02147]
* ATP6V1E1 (309588605): V-type H+-transporting ATPase subunit E [K02150]
* FZD1 (309589777): frizzled 1/7 [K02432]
* FZD7 (309590530): frizzled 1/7 [K02432]
* LOC309590456 (309590456): phosphoinositide-3-kinase regulatory subunit alpha/beta/delta [K02649]
* PIK3R2 (309599550): phosphoinositide-3-kinase regulatory subunit alpha/beta/delta [K02649]
* LOC309601995 (309601995): phosphoinositide-3-kinase regulatory subunit alpha/beta/delta [K02649]
* PIK3R1 (309602384): phosphoinositide-3-kinase regulatory subunit alpha/beta/delta [K02649]
* SOS1 (309588214): son of sevenless [K03099]
* SOS2 (309592833): son of sevenless [K03099]
* TNFRSF1A (309603349): tumor necrosis factor receptor superfamily member 1A [K03158]
* GRB2 (309597567): growth factor receptor-bound protein 2 [K04364]
* RAF1 (309595320): RAF proto-oncogene serine/threonine-protein kinase [K04366; EC 2.7.11.1]
* LAMTOR3 (309592632): ragulator complex protein LAMTOR3 [K04370]
* MAPK1 (309596697): mitogen-activated protein kinase 1/3 [K04371; EC 2.7.11.24]
* CHUK (309589123): inhibitor of nuclear factor kappa-B kinase subunit alpha [K04467; EC 2.7.11.10]
* INS (309592935): insulin [K04526]
* RPS6KB2 (309593184): ribosomal protein S6 kinase beta [K04688; EC 2.7.11.1]
* RPS6KB1 (309598145): ribosomal protein S6 kinase beta [K04688; EC 2.7.11.1]
* IGF1R (309594977): insulin-like growth factor 1 receptor [K05087; EC 2.7.10.1]
* IGF1 (309589533): insulin-like growth factor 1 [K05459]
* MTOR (309598431): serine/threonine-protein kinase mTOR [K07203; EC 2.7.11.1]
* TSC1 (309597791): tuberous sclerosis 1 [K07206]
* TSC2 (309591089): tuberous sclerosis 2 [K07207]
* RHEB (309593598): Ras homolog enriched in brain [K07208]
* STK11 (309599638): serine/threonine-protein kinase 11 [K07298; EC 2.7.11.1]
* MLST8 (309591830): target of rapamycin complex subunit LST8 [K08266]
* ULK2 (309598074): serine/threonine-protein kinase ULK2 [K08269; EC 2.7.11.1]
* TELO2 (309591353): telomere length regulation protein [K11137]
* SGK1 (309588508): serum/glucocorticoid-regulated kinase 1 [K13302; EC 2.7.11.1]
* SEC13 (309595358): protein transport protein SEC13 [K14004]
* LPIN1 (309588412): phosphatidate phosphatase LPIN [K15728; EC 3.1.3.4]
* LPIN2 (309596464): phosphatidate phosphatase LPIN [K15728; EC 3.1.3.4]
* LPIN3 (309596927): phosphatidate phosphatase LPIN [K15728; EC 3.1.3.4]
* IRS1 (309594669): insulin receptor substrate 1 [K16172]
* PRKCB (309590903): classical protein kinase C beta type [K19662; EC 2.7.11.13]
* LOC309603889 (309603889): classical protein kinase C gamma type [K19663; EC 2.7.11.13]
* LAMTOR2 (309600664): ragulator complex protein LAMTOR2 [K20398]
* FNIP1 (309596369): folliculin-interacting protein 1 [K20400]
* DEPTOR (309588221): DEP domain-containing mTOR-interacting protein [K20402]
* LOC309597144 (309597144): DEP domain-containing mTOR-interacting protein [K20402]
* NPRL3 (309591128): nitrogen permease regulator 3 [K20406]
* MIOS (309590477): SEA/GATOR complex protein SEA4/MIOS [K20407]
* ULK1 (309596735): serine/threonine-protein kinase ULK1 [K21357; EC 2.7.11.1]
* CASTOR2 (309598058): cytosolic arginine sensor for mTORC1 subunit 2 [K23081]
